Organism: Magnolia biondii
Source: MapMan bin assignment (PLAZA 5.0)

Genes assigned to this bin (5):
MBI05_g32551_MAGBIO, MBI11_g25046_MAGBIO, MBI10_g16795_MAGBIO, MBI11_g01737_MAGBIO, MBI11_g25856_MAGBIO

MapMan bin: Phytohormone action > abscisic acid > biosynthesis > abscisic aldehyde oxidase
Identifier: 11.1.1.7
Parent bin: Phytohormone action > abscisic acid > biosynthesis
